# Thiamine metabolism - Xanthomonas cerealis
KEGG pathway xcs00730
Organism: Xanthomonas cerealis (Prokaryotes > Bacteria > other Gammaproteobacteria > Xanthomonas)
Derived from the reference map by orthology, which does not show that the pathway is active here.
Only part of this genome's gene assignments is listed here.
Class: Metabolism > Metabolism of cofactors and vitamins

[Thiamine biosynthesis, archaea, AIR (+ NAD+) => TMP/TPP (module M00896, partly present)]
1) Glycine + NAD+ => ADP-5-ethyl-4-methylthiazole-2-carboxylate. Reaction R12026.
2) ADP-5-ethyl-4-methylthiazole-2-carboxylate => 2-(2-Carboxy-4-methylthiazol-5-yl)ethyl phosphate. Reaction R10711.
3) New starting compound: Aminoimidazole ribotide => 4-Amino-2-methyl-5-(phosphooxymethyl)pyrimidine. Aminoimidazole ribotide + S-Adenosyl-L-methionine <=> 4-Amino-2-methyl-5-(phosphooxymethyl)pyrimidine + 5'-Deoxyadenosine + L-Methionine + Formate + CO (R03472, EC 4.1.99.17). Catalysed by phosphomethylpyrimidine synthase: thiC (KHA79_03730).
4) 4-Amino-2-methyl-5-(phosphooxymethyl)pyrimidine => 4-Amino-5-hydroxymethyl-2-methylpyrimidine diphosphate. ATP + 4-Amino-2-methyl-5-(phosphooxymethyl)pyrimidine <=> ADP + 4-Amino-5-hydroxymethyl-2-methylpyrimidine diphosphate (R04509, EC 2.7.4.7). Catalysed by hydroxymethylpyrimidine/phosphomethylpyrimidine kinase: thiD (KHA79_07985).
5) 4-Amino-5-hydroxymethyl-2-methylpyrimidine diphosphate + 2-(2-Carboxy-4-methylthiazol-5-yl)ethyl phosphate => Thiamin monophosphate. Reaction R10712.
6) Thiamin monophosphate => Thiamin diphosphate. ATP + Thiamin monophosphate <=> ADP + Thiamin diphosphate (R00617, EC 2.7.4.16). Catalysed by thiamine-monophosphate kinase: thiL (KHA79_16255).

[Further reactions]
Thiamin monophosphate => Thiamine. Thiamin monophosphate + H2O <=> Thiamine + Orthophosphate (R02135, EC 3.1.3.1, 3.1.3.100). Catalysed by alkaline phosphatase: KHA79_13115; ribosome biogenesis GTPase / thiamine phosphate phosphatase: rsgA (KHA79_03490).
4-Amino-5-hydroxymethyl-2-methylpyrimidine => 4-Amino-2-methyl-5-(phosphooxymethyl)pyrimidine. ATP + 4-Amino-5-hydroxymethyl-2-methylpyrimidine <=> ADP + 4-Amino-2-methyl-5-(phosphooxymethyl)pyrimidine (R03471, EC 2.7.1.49). Catalysed by hydroxymethylpyrimidine/phosphomethylpyrimidine kinase: thiD.
Thiamin diphosphate => Thiamin monophosphate. Thiamin diphosphate + H2O <=> Thiamin monophosphate + Orthophosphate (R00615, EC 3.6.1.-). Catalysed by ribosome biogenesis GTPase / thiamine phosphate phosphatase: rsgA.
D-Glyceraldehyde 3-phosphate + Pyruvate => 1-Deoxy-D-xylulose 5-phosphate. Pyruvate + D-Glyceraldehyde 3-phosphate <=> 1-Deoxy-D-xylulose 5-phosphate + CO2 (R05636, EC 2.2.1.7). Catalysed by 1-deoxy-D-xylulose-5-phosphate synthase: dxs (KHA79_09000).
